EMBL GEMs Lactobacillus paracollinoides TMW 1 1994: Nucleotides and nucleic acids
Organism: Lactobacillus paracollinoides TMW 1 1994
12 reactions and 7 genes.
The model file names no subsystems; reactions are grouped by the subsystem or pathway that their identifiers have in BiGG, VMH, KEGG or MetaCyc, so a group may be only a fragment of its pathway.

1. 3  nucleotidase  3  AMP, EC 3.1.3.6
   H2O + 3'-AMP -> Adenosine + Phosphate  (cytosol)
   Genes: WP_054709465.1

2. 3  nucleotidase  3  UMP, EC 3.1.3.6
   H2O + 3'-UMP -> Phosphate + Uridine  (cytosol)
   Genes: WP_054709465.1

3. 3  nucleotidase  3  cMP, EC 3.1.3.6
   H2O + 3'-cmp -> Cytidine + Phosphate  (cytosol)
   Genes: WP_054709465.1

4. 3  nucleotidase  guanosine 3  phosphate, EC 3.1.3.6
   H2O + 3'-GMP -> Guanosine + Phosphate  (cytosol)
   Genes: WP_054709465.1

5. Deoxycytidine kinase, EC 2.7.1.145, 2.7.1.213, 2.7.1.74
   ATP + Deoxycytidine -> ADP + DCMP + H+  (cytosol)
   Genes: WP_054706789.1

6. NAD kinase  GTP, EC 2.7.1.23
   GTP + Nicotinamide adenine dinucleotide -> GDP + H+ + Nicotinamide adenine dinucleotide phosphate  (cytosol)
   Genes: WP_065911850.1

7. NAD kinase  dATP, EC 2.7.1.23
   DATP + Nicotinamide adenine dinucleotide -> DADP + H+ + Nicotinamide adenine dinucleotide phosphate  (cytosol)
   Genes: WP_065911850.1

8. NAD kinase  dGTP, EC 2.7.1.23
   DGTP + Nicotinamide adenine dinucleotide -> DGDP + H+ + Nicotinamide adenine dinucleotide phosphate  (cytosol)
   Genes: WP_065911850.1

9. NAD kinase  dCTP, EC 2.7.1.23
   DCTP + Nicotinamide adenine dinucleotide -> DCDP + H+ + Nicotinamide adenine dinucleotide phosphate  (cytosol)
   Genes: WP_065911850.1

10. NAD kinase  dTTP, EC 2.7.1.23
   DTTP + Nicotinamide adenine dinucleotide -> DTDP + H+ + Nicotinamide adenine dinucleotide phosphate  (cytosol)
   Genes: WP_065911850.1

11. Phosphoribosylformylglycinamidine synthase, EC 6.3.5.3
   ATP + N2-Formyl-N1-(5-phospho-D-ribosyl)glycinamide + L-Glutamine + H2O -> ADP + 2-(Formamido)-N1-(5-phospho-D-ribosyl)acetamidine + L-Glutamate + 2 H+ + Phosphate  (cytosol)
   Genes: WP_054706775.1 and WP_054706778.1 and WP_065928715.1

12. Phosphoribosylaminoimidazole synthetase, EC 6.3.3.1
   ATP + 2-(Formamido)-N1-(5-phospho-D-ribosyl)acetamidine -> ADP + 5-amino-1-(5-phospho-D-ribosyl)imidazole + H+ + Phosphate  (cytosol)
   Genes: WP_065903972.1

Genes: WP_054709465.1, WP_054706789.1, WP_065911850.1, WP_065903972.1, WP_054706775.1, WP_054706778.1, WP_065928715.1